Oxidative phosphorylation in Actinoplanes friuliensis DSM 7358

Class: Energy metabolism. Proteins placed by automatic annotation (unreviewed entries).

Member: cytochrome-c oxidase (EC 7.1.1.9). Genes: AFR_06285 (U5VVA5), AFR_14270 (U5VZR4)
  4 Fe(II)-[cytochrome c] + O2 + 8 H(+)(in) = 4 Fe(III)-[cytochrome c] + 2 H2O + 4 H(+)(out) [RHEA:11436]
